EMBL GEMs Sphingobium faniae CGMCC 1 7749, a genome-scale metabolic model of Sphingobium faniae CGMCC 1 7749: subsystems with one or two reactions
The model file names no subsystems; reactions are grouped by the subsystem or pathway that their identifiers have in BiGG, VMH, KEGG or MetaCyc, so a group may be only a fragment of its pathway.

Benzoate degradation
- CoA + 3-Oxoadipyl-CoA => Acetyl-CoA + Succinyl-CoA in the cytosol. 3-oxoadipyl-CoA thiolase (EC 2.3.1.174), encoded by WP_032073063.1 or WP_092951774.1 or WP_092955825.1.

Urea cycle and metabolism of amino groups
- 4-Aminobutanal + H2O + NADP+ => 4-Aminobutanoate + 2 H+ + NADPH in the cytosol. 4-Aminobutyraldehyde:NAD+ oxidoreductase (EC 1.2.1.3), encoded by WP_092959295.1.

Aminosugars metabolism
- N-Acetyl-D-glucosamine 6-phosphate <=> N-Acetyl-D-glucosamine 1-phosphate in the cytosol. Phosphoacetylglucosamine mutase (EC 5.4.2.3), no gene assigned.

Carbohydrate Metabolism
- (S)-2-Acetolactate + H+ => CO2 + R Acetoin in the cytosol. Acetolactate decarboxylase (EC 4.1.1.5), no gene assigned.

Pyruvate Met
- Acetyl phosphate + H2O => Acetate + H+ + Phosphate in the cytosol. Acylphosphatase (2) (EC 3.6.1.7), encoded by WP_092951876.1.

Coenzymes and prosthetic groups
- 5-amino-1-(5-phospho-D-ribosyl)imidazole + H2O => 4-Amino-5-hydroxymethyl-2-methylpyrimidine + Glycolaldehyde + 0.5 O2 + Phosphate in the cytosol. 4 amino 5 hydroxymethyl 2 methylpyrimidine synthetase, encoded by WP_092955879.1.

Purine metabolism (De novo)
- 5-amino-1-(5-phospho-D-ribosyl)imidazole + ATP + CO2 + H2O => 5-amino-1-(5-phospho-D-ribosyl)imidazole-4-carboxylate + ADP + 2 H+ + Phosphate in the cytosol. Phosphoribosylaminoimidazole carboxylase  ATP dependent, encoded by WP_092958765.1 and WP_092958767.1.

IMP Biosynthesis
- 5-amino-1-(5-phospho-D-ribosyl)imidazole + CO2 <=> 5-amino-1-(5-phospho-D-ribosyl)imidazole-4-carboxylate + H+ in the cytosol. Phosphoribosylaminoimidazole carboxylase (EC 4.1.1.21), encoded by WP_092958765.1 and WP_092958767.1.

TCA cycle
- NAD+ + Dihydrolipoamide => H+ + NADH + Lipoamide in the cytosol. Pyruvate dehydrogenase (dihydrolipoamide dehydrogenase) reversible (EC 1.8.1.4), encoded by WP_092951018.1 or WP_092959163.1.
- 2-Oxoglutarate + H+ + Lipoamide <=> CO2 + S Succinyldihydrolipoamide in the cytosol. Oxoglutarate dehydrogenase (lipoamide) (EC 1.2.4.2), encoded by WP_092951612.1.

Stickland Reaction
- 2-Oxoglutarate + D-Alanine <=> D-Glutamate + Pyruvate in the cytosol. D-alanine transaminase (EC 2.6.1.21), encoded by WP_092956046.1.

Redox Metabolism
- Formaldehyde + H2O + NAD+ => Formate + 2 H+ + NADH in the cytosol. Aldehyde dehydrogenase  formaldehyde  NAD (EC 1.2.1.46), encoded by WP_092951910.1 or WP_092958990.1.

Sulfur metabolism
- Aminoacetaldehyde + H2O + NAD+ => Glycine + 2 H+ + NADH in the cytosol. Aminoacetaldehyde oxidation, encoded by WP_092959295.1.
- 3 H2O + 3 NADP+ + Methanethiol <=> 4 H+ + Methanesulfonate + 3 NADPH in the cytosol. Metanesulfonate reductase  NADPH2 (EC 1.8.2.2), no gene assigned.

Glycine, serine and threonine metabolism
- Betaine aldehyde + H2O + NAD+ => Glycine betaine + 2 H+ + NADH in the cytosol. Betaine-aldehyde dehydrogenase (EC 1.2.1.8), encoded by WP_092951054.1 or WP_092955311.1 or WP_092957687.1.

Alternate Carbon and Nitrogen source, Amines and Polyamines Metabolism
- Betaine aldehyde + H2O + NADP+ => Glycine betaine + 2 H+ + NADPH in the cytosol. Betaine-aldehyde dehydrogenase (EC 1.2.1.8), encoded by WP_092951054.1 or WP_092957687.1.
- H2O + Choline sulfate => Choline + H+ + Sulfate in the cytosol. CHOLINE-SULFATASE-RXN (EC 3.1.6.6), encoded by WP_092953264.1.

Starch and sucrose metabolism
- ATP + H2O + Cellobiose => ADP + D-Glucose 6-phosphate + D-Glucose + H+ in the cytosol. Beta-glucoside kinase, no gene assigned.

Cellulose Metabolism
- Phosphate + Cellobiose <=> D-Glucose 1-phosphate + D-Glucose in the cytosol. Cellobiose phosphorylase (EC 2.4.1.20), encoded by WP_092958524.1.

Other Amino Acid Metabolism
- Choline + NAD+ => Betaine aldehyde + H+ + NADH in the cytosol. Choline dehydrogenase (EC 1.1.1.1), encoded by WP_092954443.1 or WP_092957556.1.
- L-Alanine + Reduced glutathione => Cys-Gly + 5 L Glutamyl L alanine in the cytosol. G glutamyltransferase (EC 2.3.2.2), no gene assigned.

Purine metabolism
- ATP + Deoxyguanosine => ADP + DGMP + H+ in the cytosol. Deoxyguanosine kinase (EC 2.7.1.113, 2.7.1.145, 2.7.1.74), no gene assigned.

Folate biosynthesis
- Dihydroneopterin => Glycolaldehyde + 2 Amino 4 hydroxy 6 hydroxymethyl 7 8 dihydropteridine in the cytosol. Dihydroneopterin aldolase, no gene assigned.
- 4-Aminobenzoate + 2 Amino 4 hydroxy 6 hydroxymethyl 7 8 dihydropteridine => Dihydropteroate + H2O in the cytosol. Dihydropteroate synthase, encoded by WP_092951461.1.

UTP/CTP de novo Synthesis
- (S)-Dihydroorotate + Menaquinone 6 <=> Orotate + Menaquinol 6 in the cytosol. DHORD3 (EC 1.3.3.1), encoded by WP_092955955.1.

Tetrahydrobiopterin
- H+ + NADH + 6,7-Dihydrobiopterin => NAD+ + Tetrahydrobiopterin in the cytosol. 6,7-dihydropteridine reductase (EC 1.5.1.34), no gene assigned.

Fatty Acid Metabolism
- 3 H+ + Malonyl-CoA + 2 NADPH + Octadecanoate (n-C18:0) => CO2 + CoA + H2O + 2 NADP+ + Arachidic acid in the cytosol. FAS200, no gene assigned.

Fructose and mannose metabolism
- D-Fructose 1-phosphate <=> Dihydroxyacetone phosphate + D-Glyceraldehyde in the cytosol. D Fructose 1 phosphate D glyceraldehyde 3 phosphate lyase (EC 4.1.2.13), no gene assigned.
- GTP + H+ + D-Mannose 1-phosphate => GDP-D-mannose + Diphosphate in the cytosol. Mannose 1 phosphate guanylyltransferase (EC 2.7.7.13), encoded by WP_092951942.1.

Wood Ljungadhl Pathway
- CO2 + H+ + Ferredoxin (reduced form 4:2) => Formate + Ferredoxin (oxidized form 4:2) in the cytosol. Formate Dehydrogenase(Ferredoxin dependent), encoded by WP_092958252.1.

Membrane bioenergetics
- FMN + H+ + NADPH => NADP+ + Flavin mononucleotide reduced in the cytosol. FMN reductase  NADPH dependent, no gene assigned.

Photosynthesis
- H+ + NADP+ + 2 Reduced ferredoxin <=> NADPH + 2 Oxidized ferredoxin in the cytosol. Ferredoxin---NADP+ reductase (EC 1.18.1.2), no gene assigned.

Galactose metabolism
- H2O + Tryptophanyl-beta-D-glucuronide => D-Glucuronate + H+ + L-Tryptophan in the cytosol. Beta-glucuronidase (tryptophanyl), no gene assigned.
- L-Tryptophan + UDP-D-glucuronate <=> UDP + Tryptophanyl-beta-D-glucuronide in the cytosol. Glucuronosyltransferase (tryptophanyl), no gene assigned.

Glyoxylate and dicarboxylate metabolism
- Glyoxylate + H2O + NAD+ => 2 H+ + NADH + Oxalate in the cytosol. Glyoxylate oxidase, encoded by WP_092951910.1 or WP_092958990.1 or WP_092959295.1.

Glyoxylate Metabolism
- ATP + (R)-Glycerate => 3-Phospho-D-glycerate + ADP + H+ in the cytosol. Glycerate kinase (EC 2.7.1.31), encoded by WP_092954646.1.

Glutathione metabolism
- 2 Reduced glutathione + Hydrogen peroxide => Oxidized glutathione + 2 H2O in the cytosol. Glutathione peridoxase (EC 1.11.1.9), encoded by WP_092958811.1.
- ATP + 2 H2O + 5-Oxoproline => ADP + L-Glutamate + H+ + Phosphate in the cytosol. 5-Oxoproline amidohydrolase (ATP-hydrolysing) (ir) (EC 3.5.2.9), encoded by WP_092951154.1 or WP_092951156.1.

Terpenoid backbone biosynthesis
- Hydroxymethylglutaryl CoA => Acetoacetate + Acetyl-CoA in the cytosol. Hydroxymethylglutaryl-CoA lyase (EC 4.1.3.4), no gene assigned.

Channel-type facilitator
- Potassium [cytosol] + H+ [extracellular space] => H+ [cytosol] + Potassium [extracellular space]. Potassium transport out via proton antiport, encoded by WP_092956266.1 or WP_092956272.1 or WP_092956278.1 or WP_092956389.1.

Laminarine Metabolism
- 14 H2O + Laminarin (n=30 repeat units, beta -1,3 glc) => 15 Laminaribiose in the extracellular space. Laminarinase (extracellular), encoded by WP_092958113.1.

Inositol phosphate metabolism
- D-Glucose 6-phosphate => 1D-myo-Inositol 1-phosphate in the cytosol. Myo Inositol 1 phosphate synthase (EC 5.5.1.4), encoded by WP_092952406.1.

1 2 Propanediol Catabolism
- CoA + NAD+ + Propanal <=> H+ + NADH + Propanoyl-CoA in the cytosol. Methylmalonate-semialdehyde dehydrogenase (propanol) (EC 1.2.1.87), encoded by WP_092955068.1.

Inositol Metabolism
- CoA + Malonate semialdehyde + NAD+ => Acetyl-CoA + CO2 + NADH in the cytosol. Methylmalonate-semialdehyde dehydrogenase (malonic semialdehyde) (EC 1.2.1.27), encoded by WP_092955068.1.

Propanoate metabolism
- CoA + NAD+ + (S)-Methylmalonate semialdehyde => CO2 + NADH + Propanoyl-CoA in the cytosol. (S)-Methylmalonate semialdehyde:NAD+ oxidoreductase (CoA-propanoylating) (EC 1.2.1.27), no gene assigned.
- ATP + Bicarbonate + Propanoyl-CoA => ADP + H+ + (S)-Methylmalonyl-CoA + Phosphate in the cytosol. Propionyl-CoA carboxylase (EC 6.4.1.3), no gene assigned.

Other
- H+ + Ammonia <=> Ammonium in the cytosol. Ammomnium proton dissociation, spontaneous (no gene).

Biomass and maintenance functions
- ATP + H2O => ADP + H+ + Phosphate in the cytosol. Nucleoside-triphosphatase (ATP) (EC 3.6.4.9), encoded by WP_092953236.1 or WP_092955908.1.
- ATP + H2O => ADP + H+ + Phosphate in the cytosol. ATP maintenance requirement (EC 3.6.1.15, 3.6.1.3, 3.6.1.5), spontaneous (no gene).

Gluconeogenesis
- H+ + Pyruvate + Lipoamide => CO2 + S-Acetyldihydrolipoamide in the cytosol. Pyruvate dehydrogenase (lipoamide) (EC 1.2.4.1), encoded by WP_092959163.1.
- CoA + S-Acetyldihydrolipoamide <=> Acetyl-CoA + Dihydrolipoamide in the cytosol. Pyruvate dehydrogenase (dihydrolipoamide) reversible (EC 2.3.1.12), encoded by WP_092953409.1.

Homogentisate Pathway
- O2 + L-Phenylalanine + Tetrahydrobiopterin => H2O + L-Tyrosine + 6,7-Dihydrobiopterin in the cytosol. L-Phenylalanine,tetrahydrobiopterin:oxygen oxidoreductase (4-hydroxylating) Phenylalanine, tyrosine and tryptophan biosynthesis EC:1.14.16.1, encoded by WP_092955986.1.

Respiration
- ATP + Diphosphate => ADP + Inorganic triphosphate in the cytosol. Polyphosphate kinase, encoded by WP_092952790.1 or WP_092954615.1.
- ATP + Phosphate => ADP + Diphosphate in the cytosol. Polyphosphate kinase, encoded by WP_092952790.1.

Nucleotides and nucleic acids
- ATP + N2-Formyl-N1-(5-phospho-D-ribosyl)glycinamide + L-Glutamine + H2O => ADP + 2-(Formamido)-N1-(5-phospho-D-ribosyl)acetamidine + L-Glutamate + 2 H+ + Phosphate in the cytosol. Phosphoribosylformylglycinamidine synthase (EC 6.3.5.3), encoded by WP_092952519.1 and WP_092959121.1 and WP_092959123.1.
- 2 H2O + O2 + Urate => Allantoin + CO2 + Hydrogen peroxide in the cytosol. Uricase (EC 1.7.3.3), no gene assigned.

Secondary transporters
- H+ [extracellular space] + D-Sorbitol [extracellular space] => H+ [cytosol] + D-Sorbitol [cytosol]. D sorbitol transport in via proton symport, encoded by WP_092960293.1.

Cofactor Metabolism
- Fe2+ + Sirohydrochlorin 2 => 2 H+ + Siroheme in the cytosol. SHCHF2, encoded by WP_092951083.1.

Oxidoreduction of electron transfer metabolites
- H+ + NADPH + Succinyl-CoA <=> CoA + NADP+ + Succinic semialdehyde in the cytosol. Succinyl-coA reductase (NADPH) (EC 1.2.1.76), encoded by WP_092955427.1.

Energy Metabolism
- FADH2 + Ubiquinone => FAD + Ubiquinol in the cytosol. Succinate dehydrogenase cytochrome b, encoded by WP_092952740.1.

Cofactor and Prosthetic Group Metabolism
- Hydrogen peroxide + Reduced thioredoxin => 2 H2O + Oxidized thioredoxin in the cytosol. Hydrogen peroxide reductase (thioredoxin) (EC 1.11.1.16), encoded by WP_092958811.1 or (WP_092951948.1 and WP_092955360.1) or (WP_092952188.1 and WP_092955360.1).

Xylan Metabolism
- H2O + Xylan (12 backbone units, 3 glcur side chain) => Xylan (4 backbone units, 1 glcur side chain) + Xylan (8 backbone units, 2 glcur side chain) in the extracellular space. Xylanase (endo-acting) (extracellular), encoded by WP_092950893.1.
- H2O + Xylan (8 backbone units, 2 glcur side chain) => 2 Xylan (4 backbone units, 1 glcur side chain) in the extracellular space. Xylanase (endo-acting) (extracellular), encoded by WP_092950893.1.